Organism: Elaeis guineensis
Source: MapMan bin assignment (PLAZA 5.0)

GDP-D-mannose (7):
p5.00_sc00174_p0026, p5.00_sc00013_p0139, p5.00_sc00099_p0115, p5.00_sc00112_p0029, p5.00_sc00312_p0003, p5.00_sc00099_p0007, p5.00_sc00084_p0115

GDP-L-fucose (6):
p5.00_sc00016_p0165, p5.00_sc00024_p0075, p5.00_sc00169_p0018, p5.00_sc00203_p0001, p5.00_sc00203_p0002, p5.00_sc00232_p0003

UDP-D-glucuronic acid (15):
p5.00_sc00001_p0110 p5.00_sc00003_p0114 p5.00_sc00011_p0002 p5.00_sc00039_p0170 p5.00_sc00047_p0019 p5.00_sc00077_p0055 p5.00_sc00116_p0019 p5.00_sc00116_p0020 p5.00_sc00118_p0051 p5.00_sc00151_p0023 p5.00_sc00185_p0012 p5.00_sc00227_p0014 p5.00_sc02085_p0001 p5.00_sc03341_p0001 p5.00_sc03341_p0002

UDP-D-galacturonic acid (6):
p5.00_sc00005_p0278, p5.00_sc00019_p0129, p5.00_sc00042_p0018, p5.00_sc00228_p0012, p5.00_sc00307_p0007, p5.00_sc01416_p0002

UDP-D-xylose (11):
p5.00_sc00003_p0064, p5.00_sc00003_p0102, p5.00_sc00009_p0049, p5.00_sc00069_p0101, p5.00_sc00070_p0081, p5.00_sc00099_p0071, p5.00_sc00099_p0111, p5.00_sc00184_p0012, p5.00_sc00383_p0008, p5.00_sc01019_p0003, p5.00_sc03108_p0002

Rhamnose (4):
p5.00_sc00001_p0172, p5.00_sc00018_p0002, p5.00_sc00002_p0381, p5.00_sc00059_p0087

UDP-L-arabinose (9):
p5.00_sc00010_p0090 p5.00_sc00011_p0043 p5.00_sc00019_p0242 p5.00_sc00022_p0019 p5.00_sc00079_p0038 p5.00_sc00095_p0025 p5.00_sc00113_p0038 p5.00_sc00151_p0063 p5.00_sc00209_p0018

UDP-D-glucose 4-epimerase (4):
p5.00_sc00016_p0145, p5.00_sc00166_p0044, p5.00_sc00053_p0006, p5.00_sc00116_p0041

UDP-N-acetylglucosamine (9):
p5.00_sc00415_p0004, p5.00_sc00010_p0144, p5.00_sc00022_p0040, p5.00_sc00037_p0153, p5.00_sc00002_p0039, p5.00_sc00210_p0021, p5.00_sc00094_p0057, p5.00_sc00010_p0065, p5.00_sc00042_p0123

MapMan bin: Carbohydrate metabolism > nucleotide sugar biosynthesis
Identifier: 3.13
Parent bin: Carbohydrate metabolism
Child terms with annotated genes: Carbohydrate metabolism > nucleotide sugar biosynthesis > GDP-D-mannose biosynthesis (7); Carbohydrate metabolism > nucleotide sugar biosynthesis > GDP-L-fucose biosynthesis (6); Carbohydrate metabolism > nucleotide sugar biosynthesis > UDP-D-glucuronic acid biosynthesis (15); Carbohydrate metabolism > nucleotide sugar biosynthesis > UDP-D-galacturonic acid biosynthesis (6); Carbohydrate metabolism > nucleotide sugar biosynthesis > UDP-D-xylose biosynthesis (11); Carbohydrate metabolism > nucleotide sugar biosynthesis > nucleotide rhamnose biosynthesis (4); Carbohydrate metabolism > nucleotide sugar biosynthesis > UDP-L-arabinose biosynthesis (9); Carbohydrate metabolism > nucleotide sugar biosynthesis > UDP-D-glucose 4-epimerase (4); Carbohydrate metabolism > nucleotide sugar biosynthesis > UDP-N-acetylglucosamine biosynthesis (9)
